MapMan bin: Photosynthesis > photophosphorylation > photosystem II > PS-II complex > reaction center complex > cytochrome b559 heterodimer
Species: Oryza sativa Kitaake
Database: MapMan bin assignment (PLAZA 5.0)
Identifier: 1.1.1.2.1.5
Parent bin: Photosynthesis > photophosphorylation > photosystem II > PS-II complex > reaction center complex
Child terms with annotated genes: Photosynthesis > photophosphorylation > photosystem II > PS-II complex > reaction center complex > cytochrome b559 heterodimer > component alpha/PsbE (3); Photosynthesis > photophosphorylation > photosystem II > PS-II complex > reaction center complex > cytochrome b559 heterodimer > component beta/PsbF (5)

Photosynthesis > photophosphorylation > photosystem II > PS-II complex > reaction center complex > cytochrome b559 heterodimer > component alpha/PsbE (3):
OsKitaake07g188800, OsKitaake01g422700, OsKitaake08g089300

Photosynthesis > photophosphorylation > photosystem II > PS-II complex > reaction center complex > cytochrome b559 heterodimer > component beta/PsbF (5):
OsKitaake01g358300 OsKitaake01g422800 OsKitaake02g155200 OsKitaake07g188850 OsKitaake08g089400
